Pathway: Glycerophospholipid metabolism - Candidatus Nitrosoglobus terrae
KEGG pathway ntt00564
Organism: Candidatus Nitrosoglobus terrae (Prokaryotes > Bacteria > other Gammaproteobacteria > Nitrosoglobus)
Projected from a reference pathway through KEGG orthologs, so not all of it need apply to this organism.
Class: Metabolism > Lipid metabolism

Reactions:
* Phosphatidylcholine => Choline phosphate + 1,2-Diacyl-sn-glycerol. Phosphatidylcholine + H2O <=> 1,2-Diacyl-sn-glycerol + Choline phosphate (R01312, EC 3.1.4.3). Catalysed by phospholipase C: TAO_1633.
* sn-Glycerol 3-phosphate <=> Glycerone phosphate. sn-Glycerol 3-phosphate + NAD+ <=> Glycerone phosphate + NADH + H+ (R00842, EC 1.1.1.94). Catalysed by glycerol-3-phosphate dehydrogenase (NAD(P)+): TAO_0020.
* 1-Acyl-sn-glycerol 3-phosphate => Phosphatidate. Phosphatidate + CoA <=> 1-Acyl-sn-glycerol 3-phosphate + Acyl-CoA (R02241, EC 2.3.1.51). Catalysed by 1-acyl-sn-glycerol-3-phosphate acyltransferase: TAO_0152, TAO_0627.
* sn-Glycerol 3-phosphate <=> Glycerone phosphate. sn-Glycerol 3-phosphate + NADP+ <=> Glycerone phosphate + NADPH + H+ (R00844, EC 1.1.1.94). Catalysed by glycerol-3-phosphate dehydrogenase (NAD(P)+): TAO_0020.
* sn-Glycerol 3-phosphate => 1-Acyl-sn-glycerol 3-phosphate. Acyl phosphate + sn-Glycerol 3-phosphate <=> 1-Acyl-sn-glycerol 3-phosphate + Orthophosphate (R12241, EC 2.3.1.275). Catalysed by acyl phosphate:glycerol-3-phosphate acyltransferase: TAO_0025.
* Phosphatidylethanolamine => Ethanolamine phosphate + 1,2-Diacyl-sn-glycerol. Phosphatidylethanolamine + H2O <=> 1,2-Diacyl-sn-glycerol + Ethanolamine phosphate (R02052, EC 3.1.4.3). Catalysed by phospholipase C: TAO_1633.
* Phosphatidylglycerol => 1,2-Diacyl-sn-glycerol + 1,2-Diacyl-sn-glycerol. Phosphatidylglycerol + H2O <=> 1,2-Diacyl-sn-glycerol + sn-Glycerol 3-phosphate (R02027, EC 3.1.4.3). Catalysed by phospholipase C: TAO_1633.

Modules complete in this genome:
* Phosphatidylcholine (PC) biosynthesis, PE => PC (M00091)
* Phosphatidylethanolamine (PE) biosynthesis, PA => PS => PE (M00093)
